Lipoprotein biosynthesis (signal peptide cleavage) in Clostridium putrefaciens

Class: Protein modification. Proteins placed by automatic annotation (unreviewed entries).

Other members. Genes: lspA (NCTC9836_01539, A0A381JA11)
